Organism: Cyanidioschyzon merolae
Source: MapMan bin assignment (Mercator4 X4, Ensembl Plants 39)

Transferase (1):
- CYME_CML065C (probable arginine-tRNA-protein transferase)

MapMan bin: Protein degradation > N-end rule pathway of targeted proteolysis > N-terminal modification
Identifier: 19.3.1
Parent bin: Protein degradation > N-end rule pathway of targeted proteolysis
Child terms with annotated genes: Protein degradation > N-end rule pathway of targeted proteolysis > N-terminal modification > arginyl-tRNA-protein transferase (ATE) (1)
